Organism: Chenopodium quinoa
Source: MapMan bin assignment (MapMan store resource 546)

Genes assigned to this bin (2):
- aur62041673-ra
- aur62033853-ra

MapMan bin: Protein homeostasis > ubiquitin-proteasome system > 26S proteasome > 20S core particle > alpha-type components > component alpha type-6
Identifier: 19.2.5.1.1.6
Parent bin: Protein homeostasis > ubiquitin-proteasome system > 26S proteasome > 20S core particle > alpha-type components
